G-protein activation

Organism: Dictyostelium discoideum
Source: Reactome R-DDI-202040

Inferred computationally, by protein orthology, from the curated human pathway; names of forms and residue numbers follow that pathway's proteins.

PMID: 12184727, 15294442, 9218123

Parent pathway: Opioid Signalling

Steps:

1. G-protein alpha subunit is inactivated
Reaction: G protein alpha:GTP complex [plasma membrane] + GDP [cytosol] → G-protein alpha:GDP [plasma membrane] + GTP [cytosol]
Catalyst: G-protein alpha (q/11/14/15) [plasma membrane], GTPase activity (EC 3.6.5.-)
Where:
  G protein alpha:GTP complex = complex of G-protein alpha (q/11/14/15), GTP
  G-protein alpha (q/11/14/15) = any of Homologues of GNA11, Homologues of GNA14
  Homologues of GNA11 = any of GNA11 (gpaB), GNA11 (gpaA), GNA11 (gpaD), GNA11 (gpaE), GNA11 (gpaF), GNA11 (gpaG), GNA11 (gpaH), GNA11 (gpaC), GNA11 (gbqA), GNA11 (gpaL), GNA11 (gpaJ), GNA11 (gpaK)
  Homologues of GNA14 = any of GNA14 (gpaB), GNA14 (gpaA), GNA14 (gpaD), GNA14 (gpaE), GNA14 (gpaF), GNA14 (gpaG), GNA14 (gpaH), GNA14 (gpaC), GNA14 (gbqA), GNA14 (gpaL), GNA14 (gpaJ), GNA14 (gpaK)
  G-protein alpha:GDP = complex of G-protein alpha (q/11/14/15), GDP
PMID: 8073283, 7937899

Members (12): gbqA, gpaA, gpaB, gpaC, gpaD, gpaE, gpaF, gpaG, gpaH, gpaJ, gpaK, gpaL